Organism: Rattus norvegicus (translated from human by orthology)

Regulation collected from pathway and interaction resources:
1. Signalling regulators without a cited paper, each activates [this gene product]: Csnk2a1 [PhosphoNetworks, Wang]
2. A0A0G2JSI8 regulates transcription of [this gene product] [HTRIdb; PMID 20610535]

Target: Zcrb1
Identifier: Q499V6
Protein name: Zinc finger CCHC-type and RNA-binding motif-containing protein 1